Pathway: Phenylalanine, tyrosine and tryptophan biosynthesis - Myroides odoratus
KEGG pathway moa00400
Organism: Myroides odoratus (Prokaryotes > Bacteria > Bacteroidota > Myroides)
The steps and any description are KEGG's general ones. This genome's genes are matched to them by orthology.
Class: Metabolism > Amino acid metabolism

Shikimate pathway, phosphoenolpyruvate + erythrose-4P => chorismate (module M00022, partly present)
1. Phosphoenolpyruvate + D-Erythrose 4-phosphate => 2-Dehydro-3-deoxy-D-arabino-heptonate 7-phosphate. Reaction R01826. No gene is listed for this step.
2. 2-Dehydro-3-deoxy-D-arabino-heptonate 7-phosphate => 3-Dehydroquinate. 2-Dehydro-3-deoxy-D-arabino-heptonate 7-phosphate <=> 3-Dehydroquinate + Orthophosphate (R03083, EC 4.2.3.4). Catalysed by 3-dehydroquinate synthase: aroB (I6I89_06795).
3. 3-Dehydroquinate <=> 3-Dehydroshikimate. 3-Dehydroquinate <=> 3-Dehydroshikimate + H2O (R03084, EC 4.2.1.10). Catalysed by 3-dehydroquinate dehydratase II: aroQ (I6I89_11765).
4. 3-Dehydroshikimate <=> Shikimate. Reaction R02413. No gene is listed for this step.
5. Shikimate => Shikimate 3-phosphate. ATP + Shikimate <=> ADP + Shikimate 3-phosphate (R02412, EC 2.7.1.71). Catalysed by shikimate kinase: I6I89_01505.
6. Shikimate 3-phosphate <=> 5-O-(1-Carboxyvinyl)-3-phosphoshikimate. Phosphoenolpyruvate + Shikimate 3-phosphate <=> Orthophosphate + 5-O-(1-Carboxyvinyl)-3-phosphoshikimate (R03460, EC 2.5.1.19). Catalysed by 3-phosphoshikimate 1-carboxyvinyltransferase: I6I89_13600.
7. 5-O-(1-Carboxyvinyl)-3-phosphoshikimate => Chorismate. 5-O-(1-Carboxyvinyl)-3-phosphoshikimate <=> Chorismate + Orthophosphate (R01714, EC 4.2.3.5). Catalysed by chorismate synthase: aroC (I6I89_06190).

Further reactions
- Indoleglycerol phosphate <=> L-Tryptophan. L-Serine + Indoleglycerol phosphate <=> L-Tryptophan + D-Glyceraldehyde 3-phosphate + H2O (R02722, EC 4.2.1.20). Catalysed by tryptophan synthase beta chain: trpB (I6I89_12505).
- Chorismate <=> Prephenate (R01715, EC 5.4.99.5). Catalysed by chorismate mutase: I6I89_13645.
- Phenylpyruvate <=> L-Phenylalanine. L-Phenylalanine + 2-Oxoglutarate <=> Phenylpyruvate + L-Glutamate (R00694, EC 2.6.1.1). Catalysed by aspartate aminotransferase: I6I89_03995, I6I89_14755.
- 3-(4-Hydroxyphenyl)pyruvate <=> L-Tyrosine. L-Tyrosine + 2-Oxoglutarate <=> 3-(4-Hydroxyphenyl)pyruvate + L-Glutamate (R00734, EC 2.6.1.1). Catalysed by aspartate aminotransferase: I6I89_03995, I6I89_14755.
- Indoleglycerol phosphate <=> Indole. Indoleglycerol phosphate <=> Indole + D-Glyceraldehyde 3-phosphate (R02340, EC 4.2.1.20). Catalysed by tryptophan synthase beta chain: trpB.
- Indole => L-Tryptophan. L-Serine + Indole <=> L-Tryptophan + H2O (R00674, EC 4.2.1.20). Catalysed by tryptophan synthase beta chain: trpB.
- L-Phenylalanine => L-Tyrosine. Tetrahydrobiopterin + L-Phenylalanine + Oxygen <=> Dihydrobiopterin + L-Tyrosine + H2O (R01795, EC 1.14.16.1). Catalysed by phenylalanine-4-hydroxylase: I6I89_00520.
